guanosine nucleotides degradation I

Organism: Phyllostachys edulis
Source: MosobambooCyc enzyme list, placed on PMN pathways by enzyme name (computationally predicted pathway/genome database)

Identifier: PWY-6607
Pathway class: Guanosine Nucleotide Degradation
Part of: superpathway of guanosine nucleotides degradation (plants)
Evidence in the reference record: computational

Summary (from the reference record of this pathway):
General Background The distinction between nucleoside degradation and salvage is not always straight forward. A general rule is that degradation pathways start with the nucleotide forms and convert them to simpler forms, eventually leading to complete mineralization, while salvage pathways start with either the nucleoside or the free base form, and convert those to the nucleotide forms. Nucleotide recycling is achieved by a combination of both types - a nucleotide is partially degraded via a degradation pathway, but the products are shuttled into a salvage pathway rather then towrds complete mineralization. About This Pathway In most plants, purine nucleotides are completely degraded to CO2 and ammonia via the ureides S-allantoin and allantoate. This degradation proceeds via the intermediates xanthine and urate. The initial step of GMP degradation in this pathway is the conversion of GMP to guanosine, which is degraded to xanthine via xanthosine. A different route from guanosine to xanthine is described in pathway guanosine nucleotides degradation II. Studies in tea leaves and cultured Catharanthus roseus cells showed that guanosine deaminase activity was much higher than that of guanine deaminase, indicating that degradation of GMP via the pathway depicted here is likely to be the major route in this plant. However, the guanosine deaminase enzymatic activity has not been reported from other sources. Regardless of the exact steps leading to its formation, xanthine is converted to urate by xanthine dehydrogenase [PMID 14726515], and the latter is converted to S-allantoin as described in urate degradation to allantoin.

Steps:
1. GMP + H2O => guanosine + phosphate (EC 3.1.3.5; RXN-7609)
   no enzyme is linked to this step in the database
2. H+ + H2O + guanosine => ammonium + xanthosine (EC 3.5.4.15; GUANOSINE-DEAMINASE-RXN)
   no enzyme is linked to this step in the database
3. xanthosine + H2O => D-ribofuranose + xanthine (EC 3.2.2.1; RXN0-363)
   no enzyme is linked to this step in the database
4. xanthine + NAD+ + H2O <=> urate + NADH + H+ (EC 1.17.1.4; RXN0-901)
   enzyme: xanthine:NAD+ oxidoreductase, encoded by PH02Gene38869, PH02Gene14963

Genes (2): PH02Gene38869, PH02Gene14963
